1-deoxy-D-xylulose 5-phosphate biosynthesis in Candidatus Syntrophocurvum alkaliphilum

Class: Metabolic intermediate biosynthesis. Proteins placed by automatic annotation (unreviewed entries).

Sub-pathway: 1-deoxy-D-xylulose 5-phosphate from D-glyceraldehyde 3-phosphate and pyruvate
Step 1 of 1: 1-deoxy-D-xylulose-5-phosphate synthase (EC 2.2.1.7). Genes: dxs (SYNTR_0376, A0A6I6DH62)
  D-glyceraldehyde 3-phosphate + pyruvate + H(+) = 1-deoxy-D-xylulose 5-phosphate + CO2 [RHEA:12605]
